RNA processing > RNA modification > tRNA methylation > TRM6-TRM61 tRNA adenosine-methyltransferase complex
Physcomitrium patens, MapMan bin assignment (PLAZA 5.0)

Identifier: 16.5.7.1
Parent bin: RNA processing > RNA modification > tRNA methylation
Child terms with annotated genes: RNA processing > RNA modification > tRNA methylation > TRM6-TRM61 tRNA adenosine-methyltransferase complex > component TRM61 (1); RNA processing > RNA modification > tRNA methylation > TRM6-TRM61 tRNA adenosine-methyltransferase complex > component TRM6 (1)

RNA processing > RNA modification > tRNA methylation > TRM6-TRM61 tRNA adenosine-methyltransferase complex > component TRM61 (1):
LOC112295290

RNA processing > RNA modification > tRNA methylation > TRM6-TRM61 tRNA adenosine-methyltransferase complex > component TRM6 (1):
- LOC112290810 (uncharacterized LOC112290810)
